Transport, Outer Membrane in Nocardia arizonensis W9405
Subsystem of EMBL GEMs Nocardia arizonensis W9405, a genome-scale metabolic model of Nocardia arizonensis W9405. It holds 12 reactions.
The model file names no subsystems; reactions are grouped by the subsystem or pathway that their identifiers have in BiGG, VMH, KEGG or MetaCyc, so a group may be only a fragment of its pathway.

1. Ketogluconate transport via diffusion  extracellular to periplasm (2DHGLCNtex)
   2-Dehydro-D-gluconate [extracellular space] <=> 2-Dehydro-D-gluconate [periplasm]

2. 3,4DHBZt2 (3_4DHBZt2)
   3,4-Dihydroxybenzoate [extracellular space] <=> 3,4-Dihydroxybenzoate [periplasm]

3. Adenosine transport via diffusion (extracellular to periplasm) (ADNtex)
   Adenosine [extracellular space] <=> Adenosine [periplasm]

4. Arsenate transporter (extracellular to periplasm) (ASO4tex)
   Arsenate [extracellular space] <=> Arsenate [periplasm]

5. CHOLS LPAREN ex RPAREN (CHOLS_ex)
   Choline sulfate [extracellular space] <=> Choline sulfate [periplasm]

6. Deoxyadenosine transport via diffusion (extracellular to periplasm) (DADNtex)
   Deoxyadenosine [extracellular space] <=> Deoxyadenosine [periplasm]

7. Deoxycytidine transport via diffusion (extracellular to periplasm) (DCYTtex)
   Deoxycytidine [extracellular space] <=> Deoxycytidine [periplasm]

8. 4-hydroxyphenylacetate transport via diffusion (extracellular to periplasm) (HPAtex)
   4-Hydroxyphenylacetate [extracellular space] <=> 4-Hydroxyphenylacetate [periplasm]

9. Inosine transport via diffusion (extracellular to periplasm) (INStex)
   Inosine [extracellular space] <=> Inosine [periplasm]

10. Protoheme transport irreversible out via diffusion (periplasm to extracellular) (PHEMEtiex)
   Protoheme [periplasm] => Protoheme [extracellular space]

11. Salmochelin S4 Fe III transport via ton system extracellular (SALCHS4FEtonex)
   H+ [periplasm] + Salmochelin-S4-Fe-III [extracellular space] => H+ [cytosol] + Salmochelin-S4-Fe-III [periplasm]

12. Uridine transport via diffusion (extracellular to periplasm) (URItex)
   Uridine [extracellular space] <=> Uridine [periplasm]